Protein homeostasis > ubiquitin-proteasome system > 26S proteasome > 19S regulatory particle > ATPase components > regulatory component RPT6
Aquilegia oxysepala, MapMan bin assignment (PLAZA 5.0)

Identifier: 19.2.5.2.1.6
Parent bin: Protein homeostasis > ubiquitin-proteasome system > 26S proteasome > 19S regulatory particle > ATPase components

Genes assigned to this bin (1):
- Aqoxy7G02015
